Organism: Spongiibacter nanhainus. Proteins placed by automatic annotation (unreviewed entries).

Sub-pathway: 5-phospho-alpha-D-ribose 1-diphosphate from D-ribose 5-phosphate (route I)
Step 1 of 1: ribose-phosphate diphosphokinase (EC 2.7.6.1). Genes: prs (I6N98_15060, A0A7T4QZT1)
  D-ribose 5-phosphate + ATP = 5-phospho-alpha-D-ribose 1-diphosphate + AMP + H(+) [RHEA:15609]

Pathway: 5-phospho-alpha-D-ribose 1-diphosphate biosynthesis (metabolic intermediate biosynthesis) in Spongiibacter nanhainus.
